Acetyl-CoA biosynthesis in Candidatus Phytoplasma oryzae

Class: Metabolic intermediate biosynthesis. Proteins placed by automatic annotation (unreviewed entries).

Sub-pathway: acetyl-CoA from acetate
Step 1 of 2: acetate kinase (EC 2.7.2.1). Genes: ackA (DH96_01325, A0A139JQA3)
  acetate + ATP = acetyl phosphate + ADP [RHEA:11352]
